Lipoprotein biosynthesis (N-acyl transfer) in Nocardia cerradoensis

Class: Protein modification. Proteins placed by automatic annotation (unreviewed entries).

Member: apolipoprotein N-acyltransferase (EC 2.3.1.269). Genes: lnt (B7C42_06283, A0A231GYJ3)
  N-terminal S-1,2-diacyl-sn-glyceryl-L-cysteinyl-[lipoprotein] + a glycerophospholipid = N-acyl-S-1,2-diacyl-sn-glyceryl-L-cysteinyl-[lipoprotein] + a 2-acyl-sn-glycero-3-phospholipid + H(+) [RHEA:48228]
